Cysteine and methionine metabolism in unclassified Lachnospiraceae (metagenomic species pangenome msp_0887)
Subsystem of Gut microbiome atlas model msp_0887, a genome-scale metabolic model of unclassified Lachnospiraceae (metagenomic species pangenome msp_0887). It holds 33 reactions.
The model file names no subsystems; reactions are grouped by the subsystem or pathway that their identifiers have in BiGG, VMH, KEGG or MetaCyc, so a group may be only a fragment of its pathway.

1. serine O-acetyltransferase, EC 2.3.1.30
   Acetyl-CoA + L-Serine -> CoA + O-Acetyl-L-serine  (cytosol)

2. O3-Acetyl-L-serine acetate-lyase (adding hydrogen sulfide), EC 2.5.1.47, 2.5.1.65, 4.2.99.8
   H2S + O-Acetyl-L-serine -> Acetate + H+ + L-Cysteine  (cytosol)

3. O-Acetyl-L-homoserine succinate-lyase (adding cysteine), EC 2.5.1.49, 4.2.99.9
   L-Cysteine + O-Acetyl-L-homoserine <-> Acetate + Cystathionine  (cytosol)

4. L-Cysteine L-homocysteine-lyase (deaminating), EC 4.1.99.1, 4.4.1.1, 4.4.1.8
   H2O + L-Cysteine -> NH3 + Pyruvate + H2S  (cytosol)

5. L-Cystine Lysteine-lyase (deaminating), EC 4.4.1.1, 4.4.1.8
   H2O + L-Cystine <-> NH3 + Pyruvate + Thiocysteine  (cytosol)

6. 3-sulfolactate bisulfite-lyase, EC 4.4.1.24
   3-Sulfolactate <-> Pyruvate + Sulfite  (cytosol)

7. O-Acetyl-L-homoserine acetate-lyase (adding methanethiol), EC 2.5.1.49, 4.2.99.8, 4.2.99.10
   H2S + O-Acetyl-L-homoserine -> Acetate + H+ + Homocysteine  (cytosol)

8. S-Adenosyl-L-methionine:L-homocysteine S-methyltransferase, EC 2.1.1.10
   S-Adenosyl-L-methionine + Homocysteine -> S-Adenosyl-homocysteine + L-Methionine + H+  (cytosol)

9. S-Adenosyl-L-homocysteine homocysteinylribohydrolase, EC 3.2.2.9
   H2O + S-Adenosyl-homocysteine <-> Adenine + S-Ribosylhomocysteine  (cytosol)

10. Methylthioadenosine methylthioribohydrolase, EC 3.2.2.16, 3.2.2.9
   H2O + 5-Methylthioadenosine <-> Adenine + 5-Methylthio-D-ribose  (cytosol)

11. ATP:S5-methyl-5-thio-D-ribose 1-phosphotransferase, EC 2.7.1.100
   ATP + 5-Methylthio-D-ribose -> ADP + methylthioribose-1-phosphate  (cytosol)

12. 5-Methylthio-5-deoxy-D-ribose-1-phosphate ketol-isomerase, EC 5.3.1.23
   methylthioribose-1-phosphate <-> methylthioribulose-1-phosphate  (cytosol)

13. S-Methyl-5-thio-D-ribulose-1-phosphate hydro-lyase, EC 4.2.1.109
   methylthioribulose-1-phosphate -> H2O + 2,3-diketo5-methylthio-1-phosphopentane  (cytosol)

14. 2,3-diketo-5-methylthiopentyl-1-phosphate enolase, EC 3.1.3.77
   2,3-diketo5-methylthio-1-phosphopentane <-> H+ + 2-Hydroxy-3-keto-5-methylthiopentenyl-1-phosphate  (cytosol)

15. 2-hydroxy-3-keto-5-methylthiopentenyl-1-phosphate phophatase, EC 3.1.3.77
   H2O + 2-Hydroxy-3-keto-5-methylthiopentenyl-1-phosphate -> Phosphate + H+ + 1,2-dihydroxy-3-keto-5-methylthiopentene  (cytosol)

16. 1,2-dihydroxy-5-(methylthio)pent-1-en-3-one:oxygen oxidoreductase, EC 1.13.11.54
   O2 + 1,2-dihydroxy-3-keto-5-methylthiopentene -> Formate + H+ + 4-methylthio 2-oxobutyrate  (cytosol)

17. 2-keto-4-methylthiobutyrate transamination, EC 2.6.1.5, 2.6.1.57
   L-Glutamate + 4-methylthio 2-oxobutyrate <-> 2-Oxoglutarate + L-Methionine  (cytosol)

18. L-Cysteine:2-oxoglutarate aminotransferase, EC 2.6.1.3, 2.6.1.1
   2-Oxoglutarate + L-Cysteine <-> L-Glutamate + Mercaptopyruvate  (cytosol)

19. L-Cysteate:2-oxoglutarate aminotransferase, EC 2.6.1.1
   2-Oxoglutarate + L-Cysteate <-> L-Glutamate + 3-Sulfopyruvate  (cytosol)

20. 3-Sulfino-L-alanine:2-oxoglutarate aminotransferase, EC 2.6.1.1
   L-Glutamate + 3-Sulfinopyruvate -> 2-Oxoglutarate + 3-Sulfinoalanine  (cytosol)

21. 3-Mercaptolactate:NAD+ oxidoreductase, EC 1.1.1.27
   NADH + H+ + Mercaptopyruvate -> NAD + 3-Mercaptolactate  (cytosol)

22. ATP:L-methione S-adenosyltransferase, EC 2.5.1.6
   H2O + ATP + L-Methionine <-> Phosphate + PPi + S-Adenosyl-L-methionine  (cytosol)

23. S-Adenosyl-L-methionine carboxy-lyase, EC 4.1.1.50
   S-Adenosyl-L-methionine + H+ -> CO2 + S-Adenosylmethioninamine  (cytosol)

24. S-Adenosylmethioninamine:putrescine 3-aminopropyltransferase, EC 2.5.1.16
   Putrescine + S-Adenosylmethioninamine -> H+ + 5-Methylthioadenosine + Spermidine  (cytosol)

25. L-Methionine methanethiol-lyase (deaminating), EC 4.4.1.11
   H2O + L-Methionine <-> NH3 + 2-Oxobutyrate + MTTL  (cytosol)

26. 5-Methyltetrahydrofolate:L-homocysteine S-methyltransferase, EC 2.1.1.13, 2.1.1.14
   5-Methyltetrahydrofolate + Homocysteine -> L-Methionine + Tetrahydrofolate  (cytosol)

27. O-Succinyl-L-homoserine succinate-lyase (adding cysteine), EC 2.5.1.48, 4.2.99.9, 2.5.1.-
   H2S + O-Succinyl-L-homoserine -> Succinate + H+ + Homocysteine  (cytosol)

28. L-Cysteine:oxygen oxidoreductase, EC 1.13.11.20
   O2 + L-Cysteine -> H+ + 3-Sulfinoalanine  (cytosol)

29. L-Serine hydro-lyase (deaminating), EC 4.3.1.17
   L-Serine <-> H2O + Dehydroalanine  (cytosol)

30. O-Succinyl-L-homoserine succinate-lyase (adding cysteine), EC 2.5.1.48, 4.2.99.9
   H2O + O-Succinyl-L-homoserine -> NH3 + Succinate + H+ + 2-Oxobutyrate  (cytosol)

31. D-Cysteine sulfide-lyase (deaminating), EC 4.4.1.15
   H2O + D-Cysteine -> NH3 + Pyruvate + H2S  (cytosol)

32. O-Acetyl-L-homoserine acetate-lyase (adding methanethiol), EC 2.5.1.49
   H2S2O3 + O-Acetyl-L-homoserine + trdrd -> Acetate + Sulfite + Homocysteine + trdox  (cytosol)

33. L-cysteate bisulfite-lyase (deaminating), EC 4.4.1.25
   H2O + L-Cysteate -> NH3 + Pyruvate + Sulfite  (cytosol)